Organism: Arabidopsis thaliana
Source: MapMan bin assignment (Mercator4 X4, Ensembl Plants 39)

Genes assigned to this bin (1):
- AT1G22700 (Tetratricopeptide repeat (TPR)-like superfamily protein)

MapMan bin: Photosynthesis > photophosphorylation > photosystem I > assembly and maintenance > PYG7 protein
Identifier: 1.1.4.3.6
Parent bin: Photosynthesis > photophosphorylation > photosystem I > assembly and maintenance
